Nicotinate and nicotinamide metabolism - Pseudomonas mandelii
KEGG pathway pman00760
Organism: Pseudomonas mandelii (Prokaryotes > Bacteria > other Gammaproteobacteria > Pseudomonas)
Genes are placed on KEGG's reference pathway by orthology. The organism may not use every step.
Class: Metabolism > Metabolism of cofactors and vitamins

## NAD biosynthesis, aspartate => quinolinate => NAD (module M00115, complete in this genome)
1. L-Aspartate => Iminoaspartate. L-Aspartate + Oxygen <=> Iminoaspartate + Hydrogen peroxide (R00481, EC 1.4.3.16). Catalysed by L-aspartate oxidase: OU5_2015.
2. Iminoaspartate => Quinolinate. Quinolinate + 2 H2O + Orthophosphate <=> Iminoaspartate + Glycerone phosphate (R04292, EC 2.5.1.72). Catalysed by quinolinate synthase: nadA (OU5_4887).
3. Quinolinate => Nicotinate D-ribonucleotide. Nicotinate D-ribonucleotide + Diphosphate + CO2 <=> Quinolinate + 5-Phospho-alpha-D-ribose 1-diphosphate (R03348, EC 2.4.2.19). Catalysed by nicotinate-nucleotide pyrophosphorylase (carboxylating): OU5_2623.
4. Nicotinate D-ribonucleotide <=> Deamino-NAD+. ATP + Nicotinate D-ribonucleotide <=> Diphosphate + Deamino-NAD+ (R03005, EC 2.7.7.18). Catalysed by nicotinate-nucleotide adenylyltransferase: OU5_4207.
5. Deamino-NAD+ => NAD+. ATP + Deamino-NAD+ + Ammonia <=> AMP + Diphosphate + NAD+ (R00189, EC 6.3.1.5). Catalysed by NAD+ synthase: nadE (OU5_2908).

## Further reactions
Succinate semialdehyde => Succinate. Succinate semialdehyde + NAD+ + H2O <=> Succinate + NADH + H+ (R00713, EC 1.2.1.16, 1.2.1.24). Catalysed by succinate-semialdehyde dehydrogenase / glutarate-semialdehyde dehydrogenase: OU5_3276, OU5_6015; succinate-semialdehyde dehydrogenase: OU5_5997.
Succinate semialdehyde => Succinate. Succinate semialdehyde + NADP+ + H2O <=> Succinate + NADPH + H+ (R00714, EC 1.2.1.16, 1.2.1.79). Catalysed by succinate-semialdehyde dehydrogenase / glutarate-semialdehyde dehydrogenase: OU5_3276, OU5_6015; succinate-semialdehyde dehydrogenase: OU5_5997.
Nicotinate D-ribonucleotide <=> Nicotinate. Nicotinate D-ribonucleotide + Diphosphate + ADP + Orthophosphate <=> Nicotinate + 5-Phospho-alpha-D-ribose 1-diphosphate + ATP + H2O + H+ (R01724, EC 6.3.4.21). Catalysed by nicotinate phosphoribosyltransferase: pncB (OU5_2907).
Nicotinate D-ribonucleotide => Nicotinate D-ribonucleoside. Nicotinate D-ribonucleotide + H2O <=> Nicotinate D-ribonucleoside + Orthophosphate (R03346, EC 3.1.3.5). Catalysed by 5'-nucleotidase: OU5_1557; 5'/3'-nucleotidase: surE (OU5_2269).
Deamino-NAD+ => Nicotinate D-ribonucleotide. Deamino-NAD+ + H2O <=> AMP + Nicotinate D-ribonucleotide (R03004, EC 3.6.1.22, 3.6.1.9). Catalysed by NAD+ diphosphatase: nudC (OU5_0547); nucleoside triphosphate diphosphatase: OU5_5078.
Nicotinamide => Nicotinate. Nicotinamide + H2O <=> Nicotinate + Ammonia (R01268, EC 3.5.1.19). Catalysed by nicotinamidase/pyrazinamidase: OU5_0553.
NAD+ => Nicotinamide D-ribonucleotide. NAD+ + H2O <=> AMP + Nicotinamide D-ribonucleotide (R00103, EC 3.6.1.22, 3.6.1.9). Catalysed by NAD+ diphosphatase: nudC; nucleoside triphosphate diphosphatase: OU5_5078.
Nicotinamide D-ribonucleotide <=> NAD+. ATP + Nicotinamide D-ribonucleotide <=> Diphosphate + NAD+ (R00137, EC 2.7.7.18). Catalysed by nicotinate-nucleotide adenylyltransferase: OU5_4207.
NAD+ => NADP+. ATP + NAD+ <=> ADP + NADP+ (R00104, EC 2.7.1.23). Catalysed by NAD+ kinase: ppnK (OU5_0665).
NAD+ <=> NADP+. NADPH + NAD+ <=> NADP+ + NADH (R00112, EC 1.6.1.1). Catalysed by NAD(P) transhydrogenase: pyrA (OU5_5490).
NAD+ <=> NADP+. NADPH + NAD+ + H+ <=> NADP+ + NADH + H+ (R13176, EC 7.1.1.1). Catalysed by proton-translocating NAD(P)+ transhydrogenase subunit alpha: OU5_3332, OU5_3333; proton-translocating NAD(P)+ transhydrogenase subunit beta: pntB (OU5_3334).
Nicotinamide D-ribonucleotide => Nicotinate D-ribonucleotide. Nicotinamide D-ribonucleotide + H2O <=> Nicotinate D-ribonucleotide + Ammonia (R02322, EC 3.5.1.42). Catalysed by nicotinamide-nucleotide amidase: OU5_2240, OU5_5982.
Nicotinamide D-ribonucleotide => Nicotinamide-beta-riboside. Nicotinamide D-ribonucleotide + H2O <=> Nicotinamide-beta-riboside + Orthophosphate (R02323, EC 3.1.3.5). Catalysed by 5'-nucleotidase: OU5_1557; 5'/3'-nucleotidase: surE.

## Compounds on the reference map, across all species
NAD+; NADP+; Pyruvate; Succinate; L-Aspartate; Glycerone phosphate; Fumarate; Nicotinamide; Propanoate; Succinate semialdehyde; Nicotinate; 4-Aminobutanoate; Nicotinamide D-ribonucleotide; Nicotine; Deamino-NAD+; 2,3-Dimethylmaleate; 6-Hydroxynicotinate; (S)-6-Hydroxynicotine; 2,5-Dihydroxypyridine; Nicotinate D-ribonucleotide; 6-Hydroxypseudooxynicotine; Maleic acid; Maleamate; Methylitaconate; 1-Methylnicotinamide; 2-Methyleneglutarate; (R)-6-Hydroxynicotine; 2,6-Dihydroxypyridine; Nicotinamide-beta-riboside; 2,3,6-Trihydroxypyridine; (2R,3S)-2,3-Dimethylmalate; Quinolinate; 6-Oxo-1,4,5,6-tetrahydronicotinate; Nicotinurate; Iminoaspartate; Nicotinate D-ribonucleoside; N1-Methyl-2-pyridone-5-carboxamide; N1-Methyl-4-pyridone-5-carboxamide; 1-Methylpyrrolinium; 2,6-Dihydroxynicotinate; 2,6-Dihydroxypseudooxynicotine; 4-Methylaminobutyrate; 2,6-Dihydroxy-N-methylmyosmine; Blue pigment; 2-Formylglutarate; (R)-Nicotine; (S)-2-(Hydroxymethyl)glutarate; N-Formylmaleamic acid; 4-Oxo-1-(3-pyridyl)-1-butanone; 3-Succinoylpyridine; 6-Hydroxy-3-succinoylpyridine; Pseudooxynicotine; 3,3'-Bipyridine-2,2',5,5',6,6'-hexol; 5-(N-Methyl-4,5-dihydro-1H-pyrrol-2-yl)pyridin-2-ol; N-Methylmyosmine

## Modules complete in this genome
NAD biosynthesis, aspartate => quinolinate => NAD (M00115)

## Related pathways
Citrate cycle (TCA cycle); Alanine, aspartate and glutamate metabolism; Tryptophan metabolism; Pyruvate metabolism; C5-Branched dibasic acid metabolism
